Organism: Lotus japonicus
Source: MapMan bin assignment (PLAZA 5.0)

Genes assigned to this bin (1):
- Lj6g0026097

MapMan bin: Amino acid metabolism > degradation > arginine > urease
Identifier: 4.2.1.2
Parent bin: Amino acid metabolism > degradation > arginine
